Pathway: ABC transporters - Chlamydia avium
KEGG pathway cav02010
Organism: Chlamydia avium (Prokaryotes > Bacteria > Chlamydiota > Chlamydia)
Genes are placed on KEGG's reference pathway by orthology. The organism may not use every step.
Class: Environmental Information Processing > Membrane transport

Interactions and regulation (reference wiring, genes placed by orthology)
L-Arginine is linked to artJ (relation type not given).
Lipoprotein is linked to the complex of lolD + M832_03420 [lolC_E_F] (relation type not given).
L-Arginine/L-Lysine/L-Histidine is linked to the complex of glnP + artM (relation type not given).
Lipopolysaccharide is linked to the complex of M832_08180 [lptB] + M832_05370 [lptG] + M832_05360 [lptF] (relation type not given).
Oligopeptide is linked to the complex of oppD + oppF + oppC + dppB + oppA (relation type not given).
Phospholipid is linked to the complex of M832_04060 [mlaF] + M832_04070 [mlaE] + M832_04050 [mlaD] (relation type not given).
Zinc cation is linked to the complex of M832_00340 [znuC] + M832_00350 [znuA] (relation type not given).
Zinc cation/Manganese/Fe2+ is linked to the complex of M832_02450 [troB] + M832_02470 [troD] + M832_02460 [troC] + M832_02440 [troA] (relation type not given).
Biotin is linked to M832_04760 [bioY] (relation type not given).
Biotin is linked to M832_04760 [bioY] (relation type not given).

Genes
M832_04050: Mce related family protein [K02067]
M832_04070: putative ABC transporter permease protein [K02066]
M832_04060: ABC transporter family protein [K02065]
artJ (M832_00940): putative ABC transporter arginine-binding protein ArtJ [K09996]
glnP (M832_03550): Putative glutamine transport system permease protein GlnP [K17077]
artM (M832_03560): Arginine transport ATP-binding protein ArtM [K23060; EC 7.4.2.1]
oppA (M832_03530): Oligopeptide-binding protein OppA [K15580]
dppB (M832_03830): Dipeptide transport system permease protein DppB [K15581]
oppC (M832_03840): Oligopeptide transport system permease protein OppC [K15582]
oppF (M832_03860): Oligopeptide transport ATP-binding protein OppF [K15583]
oppD (M832_03850): Oligopeptide transport ATP-binding protein OppD [K10823]
M832_00350: putative periplasmic metal-binding protein [K09815]
M832_00340: putative metal transport system ATP-binding protein [K09817; EC 7.2.2.20]
M832_02440: putative metal-binding lipoprotein [K11707]
M832_02460: putative metal transport system membrane protein [K11708]
M832_02470: putative metal transport system membrane protein [K11709]
M832_02450: putative metal transport system ATP-binding protein [K11710; EC 7.2.2.5]
M832_04760: BioY family protein [K03523]
M832_03420: FtsX-like permease family protein [K09808]
lolD (M832_03430): Lipoprotein-releasing system ATP-binding protein LolD [K09810; EC 7.6.2.-]
M832_05360: Putative permease YjgP/YjgQ family protein [K07091]
M832_05370: Putative permease YjgP/YjgQ family protein [K11720]
M832_08180: putative ABC transporter ATP-binding protein [K06861; EC 7.5.2.5]
